Organism: Vibrio casei. Proteins placed by automatic annotation (unreviewed entries).

Sub-pathway: L-glutamate and succinate from L-arginine
Step 2 of 5: N-succinylarginine dihydrolase (EC 3.5.3.23). Genes: astB (CIK83_11130, A0A368LH04)
  N(2)-succinyl-L-arginine + 2 H2O + 2 H(+) = N(2)-succinyl-L-ornithine + 2 NH4(+) + CO2 [RHEA:19533]
Step 4 of 5: succinylglutamate-semialdehyde dehydrogenase (EC 1.2.1.71). Genes: astD (CIK83_11125, A0A368LI36)
  N-succinyl-L-glutamate 5-semialdehyde + NAD(+) + H2O = N-succinyl-L-glutamate + NADH + 2 H(+) [RHEA:10812]
Step 5 of 5: succinylglutamate desuccinylase (EC 3.5.1.96). Genes: astE (CIK83_11135, A0A368LHC2)
  N-succinyl-L-glutamate + H2O = L-glutamate + succinate [RHEA:15169]

Pathway: L-arginine degradation via AST pathway (amino-acid degradation) in Vibrio casei.
